Fatty acid beta-oxidation in Nocardioides marinus

Class: Lipid metabolism. Proteins placed by automatic annotation (unreviewed entries).

Member: 3-hydroxyacyl-CoA dehydrogenase (EC 1.1.1.35). Genes: BKA05_003441 (A0A7Y9YGR0), BKA05_001588 (A0A7Z0C2J0)
  a (3S)-3-hydroxyacyl-CoA + NAD(+) = a 3-oxoacyl-CoA + NADH + H(+) [RHEA:22432]
